Organism: Vitis vinifera
Source: PlantRegMap
Method: promoter scan with the factor's binding motif, no further support

Genes with the motif in their promoter (278):
GSVIVG01000038001, GSVIVG01000708001, GSVIVG01000848001, GSVIVG01001092001, GSVIVG01001360001, GSVIVG01001600001, GSVIVG01001930001, GSVIVG01001974001, GSVIVG01001983001, GSVIVG01002020001, GSVIVG01002334001, GSVIVG01002490001, GSVIVG01002530001, GSVIVG01002712001, GSVIVG01003018001, GSVIVG01003176001, GSVIVG01003177001, GSVIVG01003733001, GSVIVG01004008001, GSVIVG01004020001, GSVIVG01004073001, GSVIVG01004125001, GSVIVG01004485001, GSVIVG01004860001, GSVIVG01005041001,
GSVIVG01005266001, GSVIVG01005296001, GSVIVG01005757001, GSVIVG01006083001, GSVIVG01006449001, GSVIVG01006533001, GSVIVG01007271001, GSVIVG01007286001, GSVIVG01007375001, GSVIVG01007521001, GSVIVG01007579001, GSVIVG01007585001, GSVIVG01007614001, GSVIVG01007799001, GSVIVG01007873001, GSVIVG01007955001, GSVIVG01008045001, GSVIVG01008430001, GSVIVG01008431001, GSVIVG01008542001, GSVIVG01008553001, GSVIVG01008681001, GSVIVG01008718001, GSVIVG01008948001, GSVIVG01009052001,
GSVIVG01009202001, GSVIVG01009215001, GSVIVG01009256001, GSVIVG01009621001, GSVIVG01009627001, GSVIVG01009658001, GSVIVG01009681001, GSVIVG01009754001, GSVIVG01009765001, GSVIVG01009888001, GSVIVG01010044001, GSVIVG01010168001, GSVIVG01010303001, GSVIVG01010502001, GSVIVG01010589001, GSVIVG01010790001, GSVIVG01011165001, GSVIVG01011502001, GSVIVG01011532001, GSVIVG01011563001, GSVIVG01011599001, GSVIVG01011621001, GSVIVG01011646001, GSVIVG01011678001, GSVIVG01011768001,
GSVIVG01011854001, GSVIVG01011879001, GSVIVG01012044001, GSVIVG01012453001, GSVIVG01012469001, GSVIVG01012556001, GSVIVG01012723001, GSVIVG01012778001, GSVIVG01012863001, GSVIVG01013072001, GSVIVG01013248001, GSVIVG01013481001, GSVIVG01013515001, GSVIVG01013591001, GSVIVG01013650001, GSVIVG01013654001, GSVIVG01013655001, GSVIVG01014020001, GSVIVG01014162001, GSVIVG01014286001, GSVIVG01014299001, GSVIVG01014307001, GSVIVG01014334001, GSVIVG01014340001, GSVIVG01014631001,
GSVIVG01014851001, GSVIVG01015100001, GSVIVG01015117001, GSVIVG01015171001, GSVIVG01015280001, GSVIVG01015354001, GSVIVG01015442001, GSVIVG01015464001, GSVIVG01015467001, GSVIVG01015468001, GSVIVG01015472001, GSVIVG01015493001, GSVIVG01015519001, GSVIVG01016189001, GSVIVG01016298001, GSVIVG01016327001, GSVIVG01016364001, GSVIVG01016388001, GSVIVG01016487001, GSVIVG01016653001, GSVIVG01016812001, GSVIVG01016893001, GSVIVG01017129001, GSVIVG01017278001, GSVIVG01017602001,
GSVIVG01017784001, GSVIVG01017908001, GSVIVG01017942001, GSVIVG01017948001, GSVIVG01018249001, GSVIVG01018648001, GSVIVG01018723001, GSVIVG01018930001, GSVIVG01018959001, GSVIVG01019422001, GSVIVG01019430001, GSVIVG01019490001, GSVIVG01019757001, GSVIVG01019766001, GSVIVG01019789001, GSVIVG01020089001, GSVIVG01020141001, GSVIVG01020233001, GSVIVG01020462001, GSVIVG01020514001, GSVIVG01020801001, GSVIVG01021456001, GSVIVG01021458001, GSVIVG01021752001, GSVIVG01021812001,
GSVIVG01022069001, GSVIVG01022117001, GSVIVG01022149001, GSVIVG01022153001, GSVIVG01022290001, GSVIVG01022291001, GSVIVG01022381001, GSVIVG01022414001, GSVIVG01022447001, GSVIVG01022470001, GSVIVG01022656001, GSVIVG01022664001, GSVIVG01022831001, GSVIVG01022994001, GSVIVG01022995001, GSVIVG01023164001, GSVIVG01023274001, GSVIVG01023366001, GSVIVG01023367001, GSVIVG01023645001, GSVIVG01023658001, GSVIVG01024050001, GSVIVG01024053001, GSVIVG01024168001, GSVIVG01024173001,
GSVIVG01024250001, GSVIVG01024396001, GSVIVG01024429001, GSVIVG01024524001, GSVIVG01024797001, GSVIVG01024804001, GSVIVG01024836001, GSVIVG01025147001, GSVIVG01025217001, GSVIVG01025464001, GSVIVG01025541001, GSVIVG01025557001, GSVIVG01025631001, GSVIVG01025698001, GSVIVG01025729001, GSVIVG01025868001, GSVIVG01025881001, GSVIVG01025907001, GSVIVG01025984001, GSVIVG01026208001, GSVIVG01026440001, GSVIVG01026820001, GSVIVG01027011001, GSVIVG01027209001, GSVIVG01027276001,
GSVIVG01027541001, GSVIVG01027584001, GSVIVG01027631001, GSVIVG01027638001, GSVIVG01027652001, GSVIVG01027662001, GSVIVG01027755001, GSVIVG01027757001, GSVIVG01027801001, GSVIVG01027938001, GSVIVG01027952001, GSVIVG01028016001, GSVIVG01028040001, GSVIVG01028087001, GSVIVG01028343001, GSVIVG01028429001, GSVIVG01029406001, GSVIVG01029408001, GSVIVG01029489001, GSVIVG01030128001, GSVIVG01030482001, GSVIVG01030502001, GSVIVG01030525001, GSVIVG01030636001, GSVIVG01030661001,
GSVIVG01030662001, GSVIVG01030681001, GSVIVG01030864001, GSVIVG01031594001, GSVIVG01031920001, GSVIVG01032398001, GSVIVG01032474001, GSVIVG01032480001, GSVIVG01032573001, GSVIVG01032642001, GSVIVG01032692001, GSVIVG01033063001, GSVIVG01033418001, GSVIVG01033466001, GSVIVG01033481001, GSVIVG01033536001, GSVIVG01033549001, GSVIVG01033729001, GSVIVG01033753001, GSVIVG01033755001, GSVIVG01033982001, GSVIVG01034013001, GSVIVG01034023001, GSVIVG01034044001, GSVIVG01034556001,
GSVIVG01034581001, GSVIVG01034635001, GSVIVG01034705001, GSVIVG01035049001, GSVIVG01035118001, GSVIVG01035493001, GSVIVG01035518001, GSVIVG01035651001, GSVIVG01035652001, GSVIVG01035662001, GSVIVG01035853001, GSVIVG01035894001, GSVIVG01036066001, GSVIVG01036279001, GSVIVG01036734001, GSVIVG01036761001, GSVIVG01036762001, GSVIVG01036890001, GSVIVG01037400001, GSVIVG01037513001, GSVIVG01037669001, GSVIVG01037718001, GSVIVG01037874001, GSVIVG01038225001, GSVIVG01038258001,
GSVIVG01038464001, GSVIVG01038513001, GSVIVG01038557001

Regulon: GSVIVG01008839001 targets
